# Photosynthesis > photophosphorylation > photosystem II > assembly > assembly factor (Psb32)

Organism: Solanum tuberosum
Source: MapMan bin assignment (PLAZA 5.0)

Genes assigned to this bin (1):
- LOC102588194 (UPF0603 protein At1g54780, chloroplastic)

Identifier: 1.1.1.3.12
Parent bin: Photosynthesis > photophosphorylation > photosystem II > assembly
